Biotin biosynthesis in Alkalicoccus saliphilus

Class: Cofactor biosynthesis. Proteins placed by automatic annotation (unreviewed entries).

Member: 8-amino-7-oxononanoate synthase (EC 2.3.1.47). Genes: C6Y45_04545 (A0A2T4U884)
  6-carboxyhexanoyl-[ACP] + L-alanine + H(+) = (8S)-8-amino-7-oxononanoate + holo-[ACP] + CO2 [RHEA:42288]
